Cell cycle organisation > organellar DNA replication > single-stranded DNA (ssDNA) maintenance
Lupinus albus, MapMan bin assignment (PLAZA 5.0)

Identifier: 13.5.5
Parent bin: Cell cycle organisation > organellar DNA replication
Child terms with annotated genes: Cell cycle organisation > organellar DNA replication > single-stranded DNA (ssDNA) maintenance > ssDNA-binding protein (SSB) (2); Cell cycle organisation > organellar DNA replication > single-stranded DNA (ssDNA) maintenance > ssDNA-binding protein (OSB) (3)

Cell cycle organisation > organellar DNA replication > single-stranded DNA (ssDNA) maintenance > ssDNA-binding protein (SSB) (2):
- Lalb_Chr06g0167581
- Lalb_Chr13g0302421

Cell cycle organisation > organellar DNA replication > single-stranded DNA (ssDNA) maintenance > ssDNA-binding protein (OSB) (3):
- Lalb_Chr02g0142441
- Lalb_Chr14g0375371
- Lalb_Chr24g0399181
